# Protein export - Mycobacteroides stephanolepidis
KEGG pathway mste03060
Organism: Mycobacteroides stephanolepidis (Prokaryotes > Bacteria > Actinomycetota > Mycobacteroides)
The steps and any description are KEGG's general ones. This genome's genes are matched to them by orthology.
Class: Genetic Information Processing > Folding, sorting and degradation

## Genes
secY (MSTE_03934): protein translocase subunit SecY [K03076]
secE (MSTE_04046): protein translocase subunit SecE [K03073]
MSTE_02723: putative protein-export membrane protein SecG [K03075]
secD (MSTE_02843): protein translocase subunit SecD [K03072]
secF (MSTE_02842): protein-export membrane protein SecF [K03074]
MSTE_02844: hypothetical protein [K03210]
oxaA (MSTE_05041): membrane protein OxaA [K03217]
secA_1 (MSTE_02332): protein translocase subunit SecA [K03070; EC 7.4.2.8]
secA_2 (MSTE_03712): protein translocase subunit SecA [K03070; EC 7.4.2.8]
ffh (MSTE_03214): signal recognition particle protein [K03106; EC 3.6.5.4]
MSTE_00263: Bacterial small signal recognition particle RNA [K01983]
ftsY (MSTE_03219): signal recognition particle receptor FtsY [K03110]
MSTE_01919: putative arsenite-transporting ATPase [K01551; EC 7.3.2.7, 7.3.-.-]
tatA (MSTE_02126): Sec-independent protein translocase protein TatA [K03116]
tatB (MSTE_01327): Sec-independent protein translocase protein TatB [K03117]
tatC (MSTE_02127): Sec-independent protein translocase protein TatC [K03118]
MSTE_03201: signal peptidase I [K03100; EC 3.4.21.89]
lspA (MSTE_02628): lipoprotein signal peptidase [K03101; EC 3.4.23.36]
